O-Antigen repeat unit biosynthesis - Thiohalocapsa sp. PB-PSB1
KEGG pathway thip00542
Organism: Thiohalocapsa sp. PB-PSB1 (Prokaryotes > Bacteria > other Gammaproteobacteria > Thiohalocapsa)
Genes are placed on KEGG's reference pathway by orthology. The organism may not use every step.
Class: Metabolism > Glycan biosynthesis and metabolism

O-antigen is a repetitive glycan polymer synthesized as the most variable part in the lipopolysaccharide (LPS) biosynthesis (map00541). Structural diversity of O-antigen repeat units results from genetic diversity as summarized here for completely sequenced Escherichia coli genomes, many of which are for pathogenic strains.

## Genes
  N838_18165: undecaprenyl/decaprenyl-phosphate alpha-N-acetylglucosaminyl 1-phosphate transferase [K02851; EC 2.7.8.33, 2.7.8.35]
